Photosynthesis > photophosphorylation > photosystem I > PS-I complex > component PsaF
Chlamydomonas reinhardtii, MapMan bin assignment (PLAZA 5.0)

Identifier: 1.1.4.2.6
Parent bin: Photosynthesis > photophosphorylation > photosystem I > PS-I complex

Genes assigned to this bin (1):
- CHLRE_09g412100v5 (uncharacterized protein)
